Organism: Lasallia pustulata. Proteins placed by automatic annotation (unreviewed entries).

Sub-pathway: L-glutamate from L-proline
Step 2 of 2: L-glutamate gamma-semialdehyde dehydrogenase (EC 1.2.1.88). Genes: A0A1W5DDN8
  L-glutamate 5-semialdehyde + NAD(+) + H2O = L-glutamate + NADH + 2 H(+) [RHEA:30235]

Pathway: L-proline degradation into L-glutamate (amino-acid degradation) in Lasallia pustulata.
